Organism: Geodermatophilus obscurus DSM 43160. Proteins placed by automatic annotation (unreviewed entries).

Sub-pathway: FAD from FMN
Step 1 of 1: FAD synthase (EC 2.7.7.2); riboflavin kinase (EC 2.7.1.26). Genes: Gobs_3956 (D2SDV7)
  FMN + ATP + H(+) = FAD + diphosphate [RHEA:17237]
  riboflavin + ATP = FMN + ADP + H(+) [RHEA:14357]

Pathway: FAD biosynthesis (cofactor biosynthesis) in Geodermatophilus obscurus DSM 43160.
